# Alanine, aspartate and glutamate metabolism - Flavisolibacter tropicus
KEGG pathway fla00250
Organism: Flavisolibacter tropicus (Prokaryotes > Bacteria > Bacteroidota > Flavisolibacter)
The steps and any description are KEGG's general ones. This genome's genes are matched to them by orthology.
Class: Metabolism > Amino acid metabolism

## Reactions
* Succinate semialdehyde => Succinate. Succinate semialdehyde + NAD+ + H2O <=> Succinate + NADH + H+ (R00713, EC 1.2.1.16). Catalysed by succinate-semialdehyde dehydrogenase / glutarate-semialdehyde dehydrogenase: gabD (SY85_23475).
* Succinate semialdehyde => Succinate. Succinate semialdehyde + NADP+ + H2O <=> Succinate + NADPH + H+ (R00714, EC 1.2.1.16, 1.2.1.79). Catalysed by succinate-semialdehyde dehydrogenase / glutarate-semialdehyde dehydrogenase: gabD.
* L-Glutamate <=> Ammonia + 2-Oxoglutarate. L-Glutamate + NAD+ + H2O <=> 2-Oxoglutarate + Ammonia + NADH + H+ (R00243, EC 1.4.1.3). Catalysed by glutamate dehydrogenase (NAD(P)+): SY85_06870.
* L-Glutamate <=> Ammonia + 2-Oxoglutarate. L-Glutamate + NADP+ + H2O <=> 2-Oxoglutarate + Ammonia + NADPH + H+ (R00248, EC 1.4.1.3). Catalysed by glutamate dehydrogenase (NAD(P)+): SY85_06870.
* L-Glutamate => L-Glutamine. ATP + L-Glutamate + Ammonia <=> ADP + Orthophosphate + L-Glutamine (R00253, EC 6.3.1.2). Catalysed by glutamine synthetase: SY85_06325.
* L-Glutamine => Ammonia + L-Glutamate. L-Glutamine + H2O <=> L-Glutamate + Ammonia (R00256, EC 3.5.1.2, 6.3.5.5). Catalysed by glutaminase: SY85_24555; carbamoyl-phosphate synthase large subunit: SY85_18900, SY85_20110, SY85_23295; carbamoyl-phosphate synthase small subunit: SY85_06940; phosphoribosylformylglycinamidine synthase subunit PurQ / glutaminase: SY85_08415.
* L-Glutamine => Carbamoyl phosphate. 2 ATP + L-Glutamine + HCO3- + H2O <=> 2 ADP + Orthophosphate + L-Glutamate + Carbamoyl phosphate (R00575, EC 6.3.5.5). Catalysed by carbamoyl-phosphate synthase large subunit: SY85_18900, SY85_20110, SY85_23295; carbamoyl-phosphate synthase small subunit: SY85_06940.
* 2-Oxoglutaramate => 2-Oxoglutarate. 2-Oxoglutaramate + H2O <=> 2-Oxoglutarate + Ammonia (R00269, EC 3.5.1.3). Catalysed by omega-amidase: SY85_16190.
* L-Glutamine => D-Glucosamine 6-phosphate. L-Glutamine + D-Fructose 6-phosphate <=> L-Glutamate + D-Glucosamine 6-phosphate (R00768, EC 2.6.1.16). Catalysed by glutamine---fructose-6-phosphate transaminase (isomerizing): SY85_06560.
* L-Glutamine => 5-Phosphoribosylamine. 5-Phosphoribosylamine + Diphosphate + L-Glutamate <=> L-Glutamine + 5-Phospho-alpha-D-ribose 1-diphosphate + H2O (R01072, EC 2.4.2.14). Catalysed by amidophosphoribosyltransferase: SY85_13390.
* (S)-1-Pyrroline-5-carboxylate <=> L-Glutamate. (S)-1-Pyrroline-5-carboxylate + NAD+ + 2 H2O <=> L-Glutamate + NADH + H+ (R00707, EC 1.2.1.88). Catalysed by 1-pyrroline-5-carboxylate dehydrogenase: SY85_01305.
* (S)-1-Pyrroline-5-carboxylate <=> L-Glutamate. (S)-1-Pyrroline-5-carboxylate + NADP+ + 2 H2O <=> L-Glutamate + NADPH + H+ (R00708, EC 1.2.1.88). Catalysed by 1-pyrroline-5-carboxylate dehydrogenase: SY85_01305.
* Pyruvate => L-Alanine. L-Alanine + NAD+ + H2O <=> Pyruvate + Ammonia + NADH + H+ (R00396, EC 1.4.1.1). Catalysed by alanine dehydrogenase: SY85_12155.
* 2-Oxosuccinamate => Oxaloacetate. 2-Oxosuccinamate + H2O <=> Oxaloacetate + Ammonia (R00348, EC 3.5.1.3). Catalysed by omega-amidase: SY85_16190.
* L-Aspartate <=> Oxaloacetate. L-Aspartate + 2-Oxoglutarate <=> Oxaloacetate + L-Glutamate (R00355, EC 2.6.1.1). Catalysed by aspartate aminotransferase: SY85_03935, SY85_17185, SY85_21390.
* L-Aspartate => Oxaloacetate. L-Aspartate + H2O + Oxygen <=> Oxaloacetate + Ammonia + Hydrogen peroxide (R00357, EC 1.4.3.16). Catalysed by L-aspartate oxidase: SY85_12240.
* L-Asparagine => L-Aspartate. L-Asparagine + H2O <=> L-Aspartate + Ammonia (R00485, EC 3.5.1.1). Catalysed by L-asparaginase: SY85_19545, ansB (SY85_24590); L-asparaginase / beta-aspartyl-peptidase: SY85_22380.
* L-Aspartate => Fumarate. L-Aspartate <=> Fumarate + Ammonia (R00490, EC 4.3.1.1). Catalysed by aspartate ammonia-lyase: aspA (SY85_24585).
* L-Aspartate <=> L-Asparagine. ATP + L-Aspartate + L-Glutamine + H2O <=> AMP + Diphosphate + L-Asparagine + L-Glutamate (R00578, EC 6.3.5.4). Catalysed by asparagine synthase (glutamine-hydrolysing): SY85_12395, SY85_20265.
* L-Aspartate => N6-(1,2-Dicarboxyethyl)-AMP. GTP + IMP + L-Aspartate <=> GDP + Orthophosphate + N6-(1,2-Dicarboxyethyl)-AMP (R01135, EC 6.3.4.4). Catalysed by adenylosuccinate synthase: SY85_21040.
* N6-(1,2-Dicarboxyethyl)-AMP => Fumarate. N6-(1,2-Dicarboxyethyl)-AMP <=> Fumarate + AMP (R01083, EC 4.3.2.2). Catalysed by adenylosuccinate lyase: SY85_05640.
* L-Aspartate => N-Carbamoyl-L-aspartate. Carbamoyl phosphate + L-Aspartate <=> Orthophosphate + N-Carbamoyl-L-aspartate (R01397, EC 2.1.3.2). Catalysed by aspartate carbamoyltransferase catalytic subunit: SY85_01340.
* L-Aspartate => N-(L-Arginino)succinate. ATP + L-Citrulline + L-Aspartate <=> AMP + Diphosphate + N-(L-Arginino)succinate (R01954, EC 6.3.4.5). Catalysed by argininosuccinate synthase: SY85_07060.
* N-(L-Arginino)succinate => Fumarate. N-(L-Arginino)succinate <=> Fumarate + L-Arginine (R01086, EC 4.3.2.1). Catalysed by argininosuccinate lyase: SY85_07025.

## Other genes on the map
* asnB (SY85_18235): asparagine synthetase
